A KEGG organism pathway
Organism: Meiothermus taiwanensis (Prokaryotes > Bacteria > Deinococcota > Meiothermus)
Projected from a reference pathway through KEGG orthologs, so not all of it need apply to this organism.

Interactions and regulation (reference wiring, genes placed by orthology)
  Key: -> activation, -| inhibition, => induced expression, =| repressed expression, --- binding, -+- dissociation, ..> indirect effect, -/- lost interaction, ... state change.
  Mtai_v1c18900 [luxS] is linked to R-THMF (relation type not given)

Genes
  Mtai_v1c18900: quorum-sensing autoinducer 2 (AI-2), LuxS [K07173; EC 4.4.1.21]
  trpE (Mtai_v1c01670): anthranilate synthase component I [K01657; EC 4.1.3.27]
  trpG (Mtai_v1c01690): anthranilate synthase component II [K01658; EC 4.1.3.27]
  Mtai_v1c28760: ABC transporter substrate-binding protein [K02055]
  Mtai_v1c28780: spermidine/putrescine ABC transporter permease II [K02053]
  Mtai_v1c28770: ABC transporter permease [K02054]
  Mtai_v1c23850: ABC transporter related protein [K02052]
  Mtai_v1c28790: ABC transporter-like protein [K02052]
  Mtai_v1c22570: extracellular ligand-binding receptor [K01999]
  Mtai_v1c22940: Extracellular ligand-binding receptor [K01999]
  Mtai_v1c01060: ABC-type branched-chain amino acid transport systems periplasmic component [K01999]
  Mtai_v1c16480: Extracellular ligand-binding receptor [K01999]
  Mtai_v1c20010: Extracellular ligand-binding receptor [K01999]
  Mtai_v1c12850: branched-chain amino acid ABC transporter substrate-binding protein [K01999]
  Mtai_v1c22580: inner-membrane translocator [K01997]
  Mtai_v1c22930: inner-membrane translocator [K01997]
  Mtai_v1c01040: inner-membrane translocator [K01997]
  Mtai_v1c16490: inner-membrane translocator [K01997]
  Mtai_v1c20000: inner-membrane translocator [K01997]
  Mtai_v1c12840: branched-chain amino acid ABC transporter permease protein [K01997]
  Mtai_v1c16500: ABC transporter related protein [K01995]
  Mtai_v1c22590: inner-membrane translocator [K01998]
  Mtai_v1c22920: inner-membrane translocator [K01998]
  Mtai_v1c01050: inner-membrane translocator [K01998]
  Mtai_v1c19960: inner-membrane translocator [K01998]
  Mtai_v1c12830: branched-chain amino acid ABC transporter permease protein [K01998]
  Mtai_v1c22910: ABC transporter related protein [K01995]
  Mtai_v1c22600: ABC transporter related protein [K01995]
  Mtai_v1c01020: ABC transporter related protein [K01995]
  Mtai_v1c19980: ABC transporter related protein [K01995]
  Mtai_v1c12820: branched-chain amino acid ABC transporter ATP-binding protein [K01995]
  Mtai_v1c22610: ABC transporter related protein [K01996]
  Mtai_v1c01070: ABC transporter related protein [K01996]
  Mtai_v1c16510: ABC transporter related protein [K01996]
  Mtai_v1c19990: ABC transporter related protein [K01996]
  Mtai_v1c12810: branched-chain amino acid ABC transporter ATP-binding protein [K01996]
  Mtai_v1c01030: AMP-dependent synthetase and ligase [K01897; EC 6.2.1.3]
  Mtai_v1c19970: AMP-dependent synthetase and ligase [K01897; EC 6.2.1.3]
  Mtai_v1c13670: AMP-dependent synthetase and ligase [K01897; EC 6.2.1.3]
  Mtai_v1c08660: transcriptional regulator, Crp/Fnr family [K10914]
  Mtai_v1c20990: transcriptional regulator, Crp/Fnr family [K10914]
  Mtai_v1c27550: riboflavin biosynthesis protein RibD [K11752; EC 3.5.4.26, 1.1.1.193]
  Mtai_v1c22650: extracellular solute-binding protein family 5 [K02035]
  Mtai_v1c01220: extracellular solute-binding protein family 5 [K02035]
  Mtai_v1c15280: ABC transporter substrate-binding protein [K02035]
  Mtai_v1c03040: extracellular solute-binding protein family 5 [K02035]
  Mtai_v1c07900: dipeptide ABC transporter substrate-binding protein [K02035]
  Mtai_v1c07910: family 5 extracellular solute-binding protein [K02035]
  Mtai_v1c17800: extracellular solute-binding protein family 5 [K02035]
  Mtai_v1c29250: ABC-type dipeptide transport system, periplasmic component [K02035]
  Mtai_v1c06790: extracellular solute-binding protein family 5 [K02035]
  Mtai_v1c12970: family 5 extracellular solute-binding protein [K02035]
  Mtai_v1c13000: family 5 extracellular solute-binding protein [K02035]
  Mtai_v1c07920: binding-protein-dependent transport systems inner membrane component [K02033]
  Mtai_v1c22660: binding-protein-dependent transport system inner membrane component [K02033]
  Mtai_v1c01240: binding-protein-dependent transport systems inner membrane component [K02033]
  Mtai_v1c15290: ABC transporter permease protein [K02033]
  Mtai_v1c03050: binding-protein-dependent transport systems inner membrane component [K02033]
  Mtai_v1c17790: binding-protein-dependent transport systems inner membrane component [K02033]
  Mtai_v1c29240: binding-protein-dependent transport systems inner membrane component [K02033]
  Mtai_v1c06800: binding-protein-dependent transport systems inner membrane component [K02033]
  Mtai_v1c12980: binding-protein-dependent transport systems inner membrane component [K02033]
  Mtai_v1c22670: binding-protein-dependent transport system inner membrane protein [K02034]
  Mtai_v1c01230: binding-protein-dependent transport systems inner membrane component [K02034]
  Mtai_v1c15300: ABC transporter permease protein [K02034]
  Mtai_v1c03060: binding-protein-dependent transport systems inner membrane component [K02034]
  Mtai_v1c07930: binding-protein-dependent transport systems inner membrane component [K02034]
  Mtai_v1c17780: binding-protein-dependent transport systems inner membrane component [K02034]
  Mtai_v1c29230: glutathione import ATP-binding protein GsiA [K02034]
  Mtai_v1c06810: binding-protein-dependent transport systems inner membrane component [K02034]
  Mtai_v1c12990: binding-protein-dependent transport systems inner membrane component [K02034]
  Mtai_v1c17770: oligopeptide/dipeptide ABC transporter, ATPase subunit [K02031]
  Mtai_v1c17760: oligopeptide/dipeptide ABC transporter, ATPase subunit [K02032]
  Mtai_v1c04870: Tagatose-bisphosphate aldolase [K01635; EC 4.1.2.40]
  Mtai_v1c20690: Tagatose-bisphosphate aldolase [K01635; EC 4.1.2.40]
  Mtai_v1c00980: hypothetical protein [K03217]
  Mtai_v1c22160: peptidase S8 and S53 subtilisin kexin sedolisin [K14645; EC 3.4.21.-]
  Mtai_v1c28210: peptidase S8 and S53 subtilisin kexin sedolisin [K14645; EC 3.4.21.-]
  Mtai_v1c07500: peptidase S8 and S53 subtilisin kexin sedolisin [K14645; EC 3.4.21.-]
  Mtai_v1c16910: peptidase S8 and S53 subtilisin kexin sedolisin [K14645; EC 3.4.21.-]
  Mtai_v1c10320: protein-export membrane protein SecD [K12257]
  Mtai_v1c17400: preprotein translocase, SecE subunit [K03073]
  secG (Mtai_v1c17810): preprotein translocase, SecG subunit [K03075]
  Mtai_v1c05380: preprotein translocase, SecY subunit [K03076]
  Mtai_v1c08780: cyclic nucleotide-binding protein [K03070; EC 7.4.2.8]
  Mtai_v1c24570: signal recognition particle-docking protein FtsY [K03110]
  Mtai_v1c19350: signal recognition particle protein [K03106; EC 3.6.5.4]

This pathway is Quorum sensing - Meiothermus taiwanensis.
KEGG pathway mtai02024
Class: Cellular Processes > Cellular community - prokaryotes
